Strigolactone-mediated axillary bud dormancy and suppression of tillering

Organism: Manihot esculenta
Source: Plant Reactome R-MES-9924511; GO: gravitropism (GO:0009630)

Inferred computationally, by protein orthology, from the curated rice pathway; names of forms and residue numbers follow that pathway's proteins.

Parent pathway: Shoot gravitropism: development, growth, and architecture of shoot in response to gravity

Steps (the source gives no order; links and order are inferred where one step's product is used by another):

Step 1. HOX12/OsGT1 transcription in seedling
Outputs: Homologues of HOX12/ OsGT1
Takes place in: nucleoplasm
Where:
  Homologues of HOX12/ OsGT1 = any of HOX12/ OsGT1 (LOC110630344), HOX12/ OsGT1 (LOC110607478)
Followed by: step 2

Step 2. Expression of EUI1
Outputs: Homologues of CYP714D1/EUI1
Takes place in: endoplasmic reticulum membrane
Activators (+): Homologues of HOX12/ OsGT1 [nucleoplasm]
Where:
  Homologues of CYP714D1/EUI1 = any of CYP714D1/EUI1 (LOC110607438), CYP714D1/EUI1 (LOC110612110), CYP714D1/EUI1 (LOC110602885), CYP714D1/EUI1 (LOC110603140), CYP714D1/EUI1 (LOC110622403)
Followed by: step 3

Step 3. deactivation (epoxydation) of GA4 by EUI1
Inputs: GA4 [cytosol]
Outputs: 16alpha,17-epoxy GA4
Catalyst: Homologues of CYP714D1/EUI1 [endoplasmic reticulum membrane], monooxygenase activity
Where:
  GA4 = gibberellin A4

Step 4. Transcription of DWARF 14 (D14)
Outputs: LOC110605830
Takes place in: nucleoplasm
Inhibited by: Homologues of OsMADS57
Where:
  Homologues of OsMADS57 = any of OsMADS57 (Manes.10G093801.v8.1), OsMADS57 (LOC110619171)

Step 5. Expression of DWARF3
Outputs: Homologues of DWARF3 (D3)
Takes place in: nucleoplasm
Where:
  Homologues of DWARF3 (D3) = any of LOC110604769, LOC110605338
Leads on, in another pathway, to: DWARF3 (D3) [nucleoplasm]->D53/D3 complex [nucleoplasm] (in Strigolactone signaling)

Step 6. Positive regulation of ABA biosynthesis enzyme NCED1
Outputs: NCED1 (Manes.15G183500.v8.1)
Takes place in: plastid

Members (13): LOC110602885, LOC110603140, LOC110604769, LOC110605338, LOC110605830, LOC110607438, LOC110607478, LOC110612110, LOC110619171, LOC110622403, LOC110630344, Manes.10G093801.v8.1, Manes.15G183500.v8.1